Pentose phosphate pathway in Salinimonas sediminis

Class: Carbohydrate degradation. Proteins placed by automatic annotation (unreviewed entries).

Sub-pathway: D-ribose 5-phosphate from D-ribulose 5-phosphate (non-oxidative stage)
Step 1 of 1: ribose-5-phosphate isomerase (EC 5.3.1.6). Genes: rpiA (D0Y50_14535, A0A346NPK2)
  aldehydo-D-ribose 5-phosphate = D-ribulose 5-phosphate [RHEA:14657]

Sub-pathway: D-glyceraldehyde 3-phosphate and beta-D-fructose 6-phosphate from D-ribose 5-phosphate and D-xylulose 5-phosphate (non-oxidative stage)
Step 2 of 3: transaldolase (EC 2.2.1.2). Genes: tal (D0Y50_14880, A0A346NPS0)
  D-sedoheptulose 7-phosphate + D-glyceraldehyde 3-phosphate = D-erythrose 4-phosphate + beta-D-fructose 6-phosphate [RHEA:17053]

Sub-pathway: D-ribulose 5-phosphate from D-glucose 6-phosphate (oxidative stage)
Step 1 of 3: glucose-6-phosphate dehydrogenase (NADP(+)) (EC 1.1.1.49); glucose-6-phosphate dehydrogenase [NAD(P)(+)] (EC 1.1.1.363). Genes: zwf (D0Y50_10985, A0A346NMS6)
  D-glucose 6-phosphate + NADP(+) = 6-phospho-D-glucono-1,5-lactone + NADPH + H(+) [RHEA:15841]
Step 2 of 3: 6-phosphogluconolactonase (EC 3.1.1.31). Genes: pgl (D0Y50_10980, A0A346NMS5)
  6-phospho-D-glucono-1,5-lactone + H2O = 6-phospho-D-gluconate + H(+) [RHEA:12556]
Step 3 of 3: phosphogluconate dehydrogenase (NADP(+)-dependent, decarboxylating) (EC 1.1.1.44). Genes: D0Y50_10935 (A0A346NMR6)
  6-phospho-D-gluconate + NADP(+) = D-ribulose 5-phosphate + CO2 + NADPH [RHEA:10116]
